Organism: Vanilla planifolia
Source: MapMan bin assignment (PLAZA 5.0)

Subgroup 1 (6):
HPP92_006012, HPP92_006429, HPP92_016790, HPP92_016834, HPP92_027578, HPP92_027583

Subgroup 2 (7):
HPP92_014698, HPP92_002984, HPP92_022063, HPP92_002974, HPP92_016061, HPP92_005275, HPP92_015208

MapMan bin: Cell wall organisation > hemicellulose > heteromannan > biosynthesis > mannan synthase activities
Identifier: 21.2.3.1.1
Parent bin: Cell wall organisation > hemicellulose > heteromannan > biosynthesis
Child terms with annotated genes: Cell wall organisation > hemicellulose > heteromannan > biosynthesis > mannan synthase activities > mannan synthase (CSLA) (6); Cell wall organisation > hemicellulose > heteromannan > biosynthesis > mannan synthase activities > mannan synthase (CSLD) (7)
